Propanoyl-CoA degradation in Phyllobacterium trifolii

Class: Metabolic intermediate metabolism. Proteins placed by automatic annotation (unreviewed entries).

Sub-pathway: succinyl-CoA from propanoyl-CoA
Step 1 of 3: propionyl-CoA carboxylase (EC 6.4.1.3). Genes: FHS21_005605 (A0A839UH62)
  propanoyl-CoA + hydrogencarbonate + ATP = (S)-methylmalonyl-CoA + ADP + phosphate + H(+) [RHEA:23720]
